Organism: Otus sunia. Proteins placed by automatic annotation (unreviewed entries).

Member: carnitine O-palmitoyltransferase (EC 2.3.1.21). Genes: ENSOSUG00000009439.1 (A0A8C8B8K9)
  (R)-carnitine + hexadecanoyl-CoA = O-hexadecanoyl-(R)-carnitine + CoA [RHEA:12661]
Member: carnitine O-palmitoyltransferase (EC 2.3.1.21); carnitine O-octanoyltransferase (EC 2.3.1.137). Genes: ENSOSUG00000010717.1 (A0A8C8B3A0)
  (R)-carnitine + hexadecanoyl-CoA = O-hexadecanoyl-(R)-carnitine + CoA [RHEA:12661]
  octanoyl-CoA + (R)-carnitine = O-octanoyl-(R)-carnitine + CoA [RHEA:17177]
  4,8-dimethylnonanoyl-CoA + (R)-carnitine = O-4,8-dimethylnonanoyl-(R)-carnitine + CoA [RHEA:44860]
  decanoyl-CoA + (R)-carnitine = O-decanoyl-(R)-carnitine + CoA [RHEA:44828]
  (R)-carnitine + octadecanoyl-CoA = O-octadecanoyl-(R)-carnitine + CoA [RHEA:44840]
  dodecanoyl-CoA + (R)-carnitine = O-dodecanoyl-R-carnitine + CoA [RHEA:40279]
  (9Z)-tetradecenoyl-CoA + (R)-carnitine = O-(9Z)-tetradecenoyl-(R)-carnitine + CoA [RHEA:44848]
  eicosanoyl-CoA + (R)-carnitine = O-eicosanoyl-(R)-carnitine + CoA [RHEA:44844]
  tetradecanoyl-CoA + (R)-carnitine = O-tetradecanoyl-(R)-carnitine + CoA [RHEA:44832]
  (R)-carnitine + (9Z)-octadecenoyl-CoA = O-(9Z)-octadecenoyl-(R)-carnitine + CoA [RHEA:44856]
  (5Z)-tetradecenoyl-CoA + (R)-carnitine = O-(5Z)-tetradecenoyl-(R)-carnitine + CoA [RHEA:44852]
Member: carnitine O-palmitoyltransferase (EC 2.3.1.21). Genes: ENSOSUG00000009439.1 (A0A8C8ED65)
  (R)-carnitine + hexadecanoyl-CoA = O-hexadecanoyl-(R)-carnitine + CoA [RHEA:12661]
  4,8-dimethylnonanoyl-CoA + (R)-carnitine = O-4,8-dimethylnonanoyl-(R)-carnitine + CoA [RHEA:44860]
Member: enoyl-CoA hydratase (EC 4.2.1.17); long-chain-3-hydroxyacyl-CoA dehydrogenase (EC 1.1.1.211). Genes: ENSOSUG00000002399.1 (A0A8C8AAW8)
  a (3S)-3-hydroxyacyl-CoA = a (2E)-enoyl-CoA + H2O [RHEA:16105]
  a 4-saturated-(3S)-3-hydroxyacyl-CoA = a (3E)-enoyl-CoA + H2O [RHEA:20724]
  (3S)-hydroxyhexadecanoyl-CoA + NAD(+) = 3-oxohexadecanoyl-CoA + NADH + H(+) [RHEA:31159]
  (3S)-hydroxydecanoyl-CoA + NAD(+) = 3-oxodecanoyl-CoA + NADH + H(+) [RHEA:31187]
  (3S)-hydroxyhexadecanoyl-CoA = (2E)-hexadecenoyl-CoA + H2O [RHEA:31163]
  (3S)-hydroxyoctanoyl-CoA + NAD(+) = 3-oxooctanoyl-CoA + NADH + H(+) [RHEA:31195]
  (3S)-3-hydroxydodecanoyl-CoA = (2E)-dodecenoyl-CoA + H2O [RHEA:31075]
  (3S)-3-hydroxydodecanoyl-CoA + NAD(+) = 3-oxododecanoyl-CoA + NADH + H(+) [RHEA:31179]
  (3S)-hydroxytetradecanoyl-CoA + NAD(+) = 3-oxotetradecanoyl-CoA + NADH + H(+) [RHEA:31167]
  (3S)-hydroxyoctanoyl-CoA = (2E)-octenoyl-CoA + H2O [RHEA:31199]
  1'-[1,2-di-(9Z,12Z-octadecadienoyl)-sn-glycero-3-phospho]-3'-[1-(9Z,12Z-octadecadienoyl)-sn-glycero-3-phospho]-glycerol + hexadecanoyl-CoA = 1'-[1,2-di-(9Z,12Z-octadecadienoyl)-sn-glycero-3-phospho]-3'-[1-(9Z,12Z-octadecadienoyl)-2-hexadecanoyl-sn-glycero-3-phospho]-glycerol + CoA [RHEA:43680]
  1'-[1,2-di-(9Z,12Z-octadecadienoyl)-sn-glycero-3-phospho]-3'-[1-(9Z,12Z-octadecadienoyl)-sn-glycero-3-phospho]-glycerol + (9Z)-octadecenoyl-CoA = 1'-[1,2-di-(9Z,12Z-octadecadienoyl)-sn-glycero-3-phospho]-3'-[1-(9Z,12Z-octadecadienoyl)-2-(9Z-octadecenoyl)-sn-glycero-3-phospho]-glycerol + CoA [RHEA:43676]
  a long-chain (3S)-3-hydroxy fatty acyl-CoA + NAD(+) = a long-chain 3-oxo-fatty acyl-CoA + NADH + H(+) [RHEA:52656]
  1'-[1,2-di-(9Z,12Z-octadecadienoyl)-sn-glycero-3-phospho]-3'-[1-(9Z,12Z-octadecadienoyl)-sn-glycero-3-phospho]-glycerol + (9Z,12Z)-octadecadienoyl-CoA = 1',3'-bis-[1,2-di-(9Z,12Z-octadecadienoyl)-sn-glycero-3-phospho]-glycerol + CoA [RHEA:43672]
Member: enoyl-CoA hydratase (EC 4.2.1.17); long-chain-3-hydroxyacyl-CoA dehydrogenase (EC 1.1.1.211). Genes: ENSOSUG00000002399.1 (A0A8C8ACD3)
  a (3S)-3-hydroxyacyl-CoA = a (2E)-enoyl-CoA + H2O [RHEA:16105]
  a 4-saturated-(3S)-3-hydroxyacyl-CoA = a (3E)-enoyl-CoA + H2O [RHEA:20724]
  (3S)-hydroxyhexadecanoyl-CoA + NAD(+) = 3-oxohexadecanoyl-CoA + NADH + H(+) [RHEA:31159]
  (3S)-hydroxydecanoyl-CoA + NAD(+) = 3-oxodecanoyl-CoA + NADH + H(+) [RHEA:31187]
  (3S)-hydroxyhexadecanoyl-CoA = (2E)-hexadecenoyl-CoA + H2O [RHEA:31163]
  (3S)-hydroxyoctanoyl-CoA + NAD(+) = 3-oxooctanoyl-CoA + NADH + H(+) [RHEA:31195]
  (3S)-hydroxytetradecanoyl-CoA + NAD(+) = 3-oxotetradecanoyl-CoA + NADH + H(+) [RHEA:31167]
  (3S)-3-hydroxydodecanoyl-CoA + NAD(+) = 3-oxododecanoyl-CoA + NADH + H(+) [RHEA:31179]
  (3S)-3-hydroxydodecanoyl-CoA = (2E)-dodecenoyl-CoA + H2O [RHEA:31075]
  (3S)-hydroxyoctanoyl-CoA = (2E)-octenoyl-CoA + H2O [RHEA:31199]
  1'-[1,2-di-(9Z,12Z-octadecadienoyl)-sn-glycero-3-phospho]-3'-[1-(9Z,12Z-octadecadienoyl)-sn-glycero-3-phospho]-glycerol + (9Z,12Z)-octadecadienoyl-CoA = 1',3'-bis-[1,2-di-(9Z,12Z-octadecadienoyl)-sn-glycero-3-phospho]-glycerol + CoA [RHEA:43672]
  a long-chain (3S)-3-hydroxy fatty acyl-CoA + NAD(+) = a long-chain 3-oxo-fatty acyl-CoA + NADH + H(+) [RHEA:52656]
  1'-[1,2-di-(9Z,12Z-octadecadienoyl)-sn-glycero-3-phospho]-3'-[1-(9Z,12Z-octadecadienoyl)-sn-glycero-3-phospho]-glycerol + hexadecanoyl-CoA = 1'-[1,2-di-(9Z,12Z-octadecadienoyl)-sn-glycero-3-phospho]-3'-[1-(9Z,12Z-octadecadienoyl)-2-hexadecanoyl-sn-glycero-3-phospho]-glycerol + CoA [RHEA:43680]
  1'-[1,2-di-(9Z,12Z-octadecadienoyl)-sn-glycero-3-phospho]-3'-[1-(9Z,12Z-octadecadienoyl)-sn-glycero-3-phospho]-glycerol + (9Z)-octadecenoyl-CoA = 1'-[1,2-di-(9Z,12Z-octadecadienoyl)-sn-glycero-3-phospho]-3'-[1-(9Z,12Z-octadecadienoyl)-2-(9Z-octadecenoyl)-sn-glycero-3-phospho]-glycerol + CoA [RHEA:43676]
Member: enoyl-CoA hydratase (EC 4.2.1.17); long-chain-3-hydroxyacyl-CoA dehydrogenase (EC 1.1.1.211). Genes: ENSOSUG00000002399.1 (A0A8C8AFL6)
  a (3S)-3-hydroxyacyl-CoA = a (2E)-enoyl-CoA + H2O [RHEA:16105]
  a 4-saturated-(3S)-3-hydroxyacyl-CoA = a (3E)-enoyl-CoA + H2O [RHEA:20724]
  (3S)-hydroxyhexadecanoyl-CoA + NAD(+) = 3-oxohexadecanoyl-CoA + NADH + H(+) [RHEA:31159]
  (3S)-hydroxydecanoyl-CoA + NAD(+) = 3-oxodecanoyl-CoA + NADH + H(+) [RHEA:31187]
  (3S)-hydroxyoctanoyl-CoA + NAD(+) = 3-oxooctanoyl-CoA + NADH + H(+) [RHEA:31195]
  (3S)-hydroxyhexadecanoyl-CoA = (2E)-hexadecenoyl-CoA + H2O [RHEA:31163]
  (3S)-hydroxyoctanoyl-CoA = (2E)-octenoyl-CoA + H2O [RHEA:31199]
  (3S)-3-hydroxydodecanoyl-CoA = (2E)-dodecenoyl-CoA + H2O [RHEA:31075]
  (3S)-hydroxytetradecanoyl-CoA + NAD(+) = 3-oxotetradecanoyl-CoA + NADH + H(+) [RHEA:31167]
  (3S)-3-hydroxydodecanoyl-CoA + NAD(+) = 3-oxododecanoyl-CoA + NADH + H(+) [RHEA:31179]
  1'-[1,2-di-(9Z,12Z-octadecadienoyl)-sn-glycero-3-phospho]-3'-[1-(9Z,12Z-octadecadienoyl)-sn-glycero-3-phospho]-glycerol + hexadecanoyl-CoA = 1'-[1,2-di-(9Z,12Z-octadecadienoyl)-sn-glycero-3-phospho]-3'-[1-(9Z,12Z-octadecadienoyl)-2-hexadecanoyl-sn-glycero-3-phospho]-glycerol + CoA [RHEA:43680]
  1'-[1,2-di-(9Z,12Z-octadecadienoyl)-sn-glycero-3-phospho]-3'-[1-(9Z,12Z-octadecadienoyl)-sn-glycero-3-phospho]-glycerol + (9Z)-octadecenoyl-CoA = 1'-[1,2-di-(9Z,12Z-octadecadienoyl)-sn-glycero-3-phospho]-3'-[1-(9Z,12Z-octadecadienoyl)-2-(9Z-octadecenoyl)-sn-glycero-3-phospho]-glycerol + CoA [RHEA:43676]
  1'-[1,2-di-(9Z,12Z-octadecadienoyl)-sn-glycero-3-phospho]-3'-[1-(9Z,12Z-octadecadienoyl)-sn-glycero-3-phospho]-glycerol + (9Z,12Z)-octadecadienoyl-CoA = 1',3'-bis-[1,2-di-(9Z,12Z-octadecadienoyl)-sn-glycero-3-phospho]-glycerol + CoA [RHEA:43672]
  a long-chain (3S)-3-hydroxy fatty acyl-CoA + NAD(+) = a long-chain 3-oxo-fatty acyl-CoA + NADH + H(+) [RHEA:52656]
Member: carnitine O-octanoyltransferase (EC 2.3.1.137). Genes: ENSOSUG00000013663.1 (A0A8C8EDI7)
  octanoyl-CoA + (R)-carnitine = O-octanoyl-(R)-carnitine + CoA [RHEA:17177]
  4,8-dimethylnonanoyl-CoA + (R)-carnitine = O-4,8-dimethylnonanoyl-(R)-carnitine + CoA [RHEA:44860]
Member: 3-hydroxyacyl-CoA dehydrogenase (EC 1.1.1.35); enoyl-CoA hydratase (EC 4.2.1.17); Delta(3)-Delta(2)-enoyl-CoA isomerase (EC 5.3.3.8). Genes: ENSOSUG00000013485.1 (A0A8C8BDN0)
  a (3S)-3-hydroxyacyl-CoA + NAD(+) = a 3-oxoacyl-CoA + NADH + H(+) [RHEA:22432]
  a 4-saturated-(3S)-3-hydroxyacyl-CoA = a (3E)-enoyl-CoA + H2O [RHEA:20724]
  a (3E)-enoyl-CoA = a 4-saturated (2E)-enoyl-CoA [RHEA:45228]
  a (3Z)-enoyl-CoA = a 4-saturated (2E)-enoyl-CoA [RHEA:45900]
  (3S)-hydroxyhexadecanoyl-CoA + NAD(+) = 3-oxohexadecanoyl-CoA + NADH + H(+) [RHEA:31159]
  (3S)-hydroxyhexanoyl-CoA = (2E)-hexenoyl-CoA + H2O [RHEA:30547]
  (3S)-hydroxydecanoyl-CoA = (2E)-decenoyl-CoA + H2O [RHEA:31191]
  (3S)-hydroxydecanoyl-CoA + NAD(+) = 3-oxodecanoyl-CoA + NADH + H(+) [RHEA:31187]
  (3E)-decenoyl-CoA = (2E)-decenoyl-CoA [RHEA:45752]
  (3E)-hexenoyl-CoA = (2E)-hexenoyl-CoA [RHEA:45736]
  (3S)-hydroxyhexadecanoyl-CoA = (2E)-hexadecenoyl-CoA + H2O [RHEA:31163]
  (3E,5Z)-tetradecadienoyl-CoA = (2E,5Z)-tetradecadienoyl-CoA [RHEA:47464]
  (3Z)-hexenoyl-CoA = (2E)-hexenoyl-CoA [RHEA:45748]
  (3E,5Z)-octadienoyl-CoA = (2E,5Z)-octadienoyl-CoA [RHEA:49932]
  (3S)-hydroxyhexadecanedioyl-CoA + NAD(+) = 3-oxohexadecanedioyl-CoA + NADH + H(+) [RHEA:40267]
  (2E)-hexadecenedioyl-CoA + H2O = (3S)-hydroxyhexadecanedioyl-CoA [RHEA:40259]
  (2S,3S)-3-hydroxy-2-methylbutanoyl-CoA = (2E)-2-methylbut-2-enoyl-CoA + H2O [RHEA:31119]
Member: 3-hydroxyacyl-CoA dehydrogenase (EC 1.1.1.35); enoyl-CoA hydratase (EC 4.2.1.17); Delta(3)-Delta(2)-enoyl-CoA isomerase (EC 5.3.3.8). Genes: ENSOSUG00000013485.1 (A0A8C8BH05)
  a (3S)-3-hydroxyacyl-CoA + NAD(+) = a 3-oxoacyl-CoA + NADH + H(+) [RHEA:22432]
  a 4-saturated-(3S)-3-hydroxyacyl-CoA = a (3E)-enoyl-CoA + H2O [RHEA:20724]
  a (3E)-enoyl-CoA = a 4-saturated (2E)-enoyl-CoA [RHEA:45228]
  a (3Z)-enoyl-CoA = a 4-saturated (2E)-enoyl-CoA [RHEA:45900]
  (3S)-hydroxyhexadecanoyl-CoA + NAD(+) = 3-oxohexadecanoyl-CoA + NADH + H(+) [RHEA:31159]
  (3S)-hydroxyhexanoyl-CoA = (2E)-hexenoyl-CoA + H2O [RHEA:30547]
  (3S)-hydroxydecanoyl-CoA = (2E)-decenoyl-CoA + H2O [RHEA:31191]
  (3S)-hydroxydecanoyl-CoA + NAD(+) = 3-oxodecanoyl-CoA + NADH + H(+) [RHEA:31187]
  (3E)-decenoyl-CoA = (2E)-decenoyl-CoA [RHEA:45752]
  (3E)-hexenoyl-CoA = (2E)-hexenoyl-CoA [RHEA:45736]
  (3S)-hydroxyhexadecanoyl-CoA = (2E)-hexadecenoyl-CoA + H2O [RHEA:31163]
  (3E,5Z)-octadienoyl-CoA = (2E,5Z)-octadienoyl-CoA [RHEA:49932]
  (3E,5Z)-tetradecadienoyl-CoA = (2E,5Z)-tetradecadienoyl-CoA [RHEA:47464]
  (3Z)-hexenoyl-CoA = (2E)-hexenoyl-CoA [RHEA:45748]
  (2E)-hexadecenedioyl-CoA + H2O = (3S)-hydroxyhexadecanedioyl-CoA [RHEA:40259]
  (2S,3S)-3-hydroxy-2-methylbutanoyl-CoA = (2E)-2-methylbut-2-enoyl-CoA + H2O [RHEA:31119]
  (3S)-hydroxyhexadecanedioyl-CoA + NAD(+) = 3-oxohexadecanedioyl-CoA + NADH + H(+) [RHEA:40267]

Pathway: fatty acid beta-oxidation (lipid metabolism) in Otus sunia.
